Pathway: Hippo signaling pathway - Pteropus vampyrus (large flying fox)
KEGG pathway pvp04390
Organism: Pteropus vampyrus (large flying fox) (Eukaryotes > Animals > Mammals > Chiroptera)
Genes are placed on KEGG's reference pathway by orthology. The organism may not use every step.
Class: Environmental Information Processing > Signal transduction

Hippo signaling is an evolutionarily conserved signaling pathway that controls organ size from flies to humans. In humans and mice, the pathway consists of the MST1 and MST2 kinases, their cofactor Salvador and LATS1 and LATS2. In response to high cell densities, activated LATS1/2 phosphorylates the transcriptional coactivators YAP and TAZ, promoting its cytoplasmic localization, leading to cell apoptosis and restricting organ size overgrowth. When the Hippo pathway is inactivated at low cell density, YAP/TAZ translocates into the nucleus to bind to the transcription enhancer factor (TEAD/TEF) family of transcriptional factors to promote cell growth and proliferation. YAP/TAZ also interacts with other transcriptional factors or signaling molecules, by which Hippo pathway-mediated processes are interconnected with those of other key signaling cascades, such as those mediated by TGF-beta and Wnt growth factors.

## Interactions and regulation (reference wiring, genes placed by orthology)
- Key: -> activation, -| inhibition, => induced expression, =| repressed expression, --- binding, -+- dissociation, ..> indirect effect, -/- lost interaction, ... state change.
- CRB2/CRB1 --- CRB2/CRB1
- CDH1 --- CDH1
- PARD3 --- PARD6B/PARD6A/PARD6G
- PARD6B/PARD6A/PARD6G --- PRKCZ/PRKCI
- PATJ --- PALS1
- PALS1 --- AMOT
- AMOT --- YAP1/WWTR1
- LIMD1/AJUBA -| SAV1; LATS1/LATS2
- LATS1/LATS2 -| YAP1/WWTR1 (phosphorylation)
- the complex of LLGL1/LLGL2 + SCRIB + DLG1 group (DLG1, DLG2, DLG4, DLG5) -| YAP1/WWTR1 (indirect effect)
- the complex of WWC1 + NF2 + FRMD1/FRMD6 -> STK3 (indirect effect)
- STK3 -> LATS1/LATS2; MOB1A/MOB1B (phosphorylation)
- FBXW11/BTRC -| YAP1/WWTR1
- CSNK1D/105310465 [CSNK1D]/105288320 [CSNK1E] -| YAP1/WWTR1
- the complex of YAP1/WWTR1 + TP73 => BBC3
- the complex of YAP1/WWTR1 + TEAD4 group (TEAD4, TEAD3, TEAD1, TEAD2) => CCN2; GLI2
- TGFB1/TGFB2/TGFB3 -> TGFBR1/TGFBR2
- TGFBR1/TGFBR2 -> SMAD2/SMAD3 (phosphorylation)
- SMAD2/SMAD3 -> BMPR1A/BMPR1B/BMPR2; SMAD1 (phosphorylation)
- SMAD2/SMAD3 --- SMAD4
- BMPR1A/BMPR1B/BMPR2 -> SMAD1 (phosphorylation)
- SMAD1 --- SMAD4
- the complex of SMAD7 + YAP1 -| TGFBR1/TGFBR2; SMAD2/SMAD3
- RASSF6 -| STK3
- RASSF1 -> STK3
- PPP2CA group (PPP2CA, PPP2CB, PPP2R1B, PPP2R1A, PPP2R2A, PPP2R2B, PPP2R2C) -| STK3 (dephosphorylation)
- PPP2CA group -> YAP1/WWTR1 (dephosphorylation)
- the complex of PPP1CC/PPP1CB/PPP1CA + TP53BP2 -> YAP1/WWTR1 (dephosphorylation)
- YAP1/WWTR1 => AREG; BIRC5; AFP/105292412 [AFP]; ITGB2; FGF1
- the complex of SMAD4 + YAP1/WWTR1 + SMAD2/SMAD3 => SMAD7; SERPINE1; CCN2
- BMP2 group (BMP2, BMP4, BMP5, BMP7, GDF5, GDF6, AMH, 105311245 [BMP8]) -> BMPR1A/BMPR1B/BMPR2
- WNT1 group (WNT1, WNT2B, WNT2, WNT3A, WNT3, WNT4, WNT5B, WNT5A, WNT6, WNT7A, WNT7B, WNT8A, WNT8B, WNT9A, WNT9B, WNT10A, WNT10B, WNT11, WNT16) -> FZD1 group (FZD1, FZD7, FZD2, FZD3, FZD4, FZD5, FZD8, FZD6, FZD10, FZD9)
- FZD1 group -> DVL2/DVL1/DVL3
- the complex of CSNK1D/105310465 [CSNK1D]/105288320 [CSNK1E] + DVL2/DVL1/DVL3 -| GSK3B
- GSK3B -| the complex of CTNNB1 + APC/APC2 + AXIN1/AXIN2 (phosphorylation)
- the complex of WWTR1 + YWHAB group (YWHAB, YWHAZ, YWHAE, YWHAG, YWHAH) -| CSNK1D/105310465 [CSNK1D]/105288320 [CSNK1E]
- CTNNB1 -> TCF7 group (TCF7, TCF7L1, TCF7L2, LEF1)
- the complex of SMAD1 + SMAD4 + YAP1 => ID1; ID2
- the complex of TCF7 group + TEAD4 group + YAP1 => AXIN1/AXIN2; NKD1/NKD2; MYC; CCND2/CCND3/105307128 [CCND1]; SOX2; SNAI2; BIRC3/BIRC2/BIRC5
- ACTB/ACTG1 -> STK3 (indirect effect)
- CTNNA2/CTNNA3/CTNNA1 -> YWHAB group
- YWHAB group --- YAP1/WWTR1

## Genes
- 105288320: casein kinase I [K08960; EC 2.7.11.1]
- CCND3 (105288434): G1/S-specific cyclin-D3 [K10152]
- DLG5 (105288886): disks large homolog 5 isoform X1 [K24050]
- BMPR1A (105288917): bone morphogenetic protein receptor type-1A [K04673; EC 2.7.11.30]
- PPP1CC (105289220): serine/threonine-protein phosphatase PP1-gamma catalytic subunit [K06269; EC 3.1.3.16]
- LATS1 (105289435): serine/threonine-protein kinase LATS1 [K08791; EC 2.7.11.1]
- BMPR1B (105289544): bone morphogenetic protein receptor type-1B isoform X1 [K13578; EC 2.7.11.30]
- WWC1 (105289942): protein KIBRA [K16685]
- WNT16 (105290156): protein Wnt-16 [K01558]
- CTNNB1 (105290328): catenin beta-1 [K02105]
- LIMD1 (105290379): LIM domain-containing protein 1 [K16682]
- WNT4 (105290434): protein Wnt-4 [K00408]
- CTNNA2 (105290711): catenin alpha-2 isoform X1 [K05691]
- MOB1A (105290745): MOB kinase activator 1A isoform X1 [K06685]
- WNT10A (105291051): protein Wnt-10a [K01357]
- WNT6 (105291052): protein Wnt-6 isoform X2 [K00445]
- CCN2 (105291129): connective tissue growth factor [K06827]
- LLGL1 (105291325): lethal(2) giant larvae protein homolog 1 isoform X1 [K06094]
- TCF7L2 (105291480): transcription factor 7-like 2 isoform X8 [K04491]
- FZD3 (105291512): frizzled-3 isoform X1 [K02329]
- SMAD1 (105291557): mothers against decapentaplegic homolog 1 [K04676]
- DVL2 (105291733): segment polarity protein dishevelled homolog DVL-2 isoform X1 [K02353]
- DLG4 (105291735): disks large homolog 4 isoform X3 [K11828]
- YWHAE (105291867): 14-3-3 protein epsilon [K06630]
- NKD1 (105292086): protein naked cuticle homolog 1 [K03213]
- LATS2 (105292147): serine/threonine-protein kinase LATS2 [K08791; EC 2.7.11.1]
- PPP2R2A (105292175): serine/threonine-protein phosphatase 2A 55 kDa regulatory subunit B alpha isoform isoform X1 [K04354]
- SMAD4 (105292297): mothers against decapentaplegic homolog 4 isoform X1 [K04501]
- AFP (105292337): alpha-fetoprotein [K16144]
- AREG (105292347): amphiregulin [K09782]
- MOB1B (105292405): MOB kinase activator 1B [K06685]
- 105292412: alpha-fetoprotein [K16144]
- RASSF6 (105292413): ras association domain-containing protein 6 [K09854]
- TGFBR2 (105292451): TGF-beta receptor type-2 isoform X1 [K04388; EC 2.7.11.30]
- MYC (105292561): myc proto-oncogene protein [K04377]
- SMAD7 (105292575): mothers against decapentaplegic homolog 7 isoform X1 [K19631]
- TP53BP2 (105292617): apoptosis-stimulating of p53 protein 2 [K16823]
- SMAD2 (105292640): mothers against decapentaplegic homolog 2 isoform X3 [K04500]
- LEF1 (105293004): lymphoid enhancer-binding factor 1 isoform X1 [K04492]
- CCND2 (105293261): G1/S-specific cyclin-D2 [K10151]
- BIRC5 (105293400): baculoviral IAP repeat-containing protein 5 [K08731]
- LLGL2 (105293422): lethal(2) giant larvae protein homolog 2 isoform X1 [K06094]
- TCF7 (105293567): transcription factor 7 isoform X2 [K02620]
- PPP2CA (105293570): serine/threonine-protein phosphatase 2A catalytic subunit alpha isoform isoform X1 [K04382; EC 3.1.3.16]
- WNT8A (105293607): protein Wnt-8a [K00714]
- FZD4 (105294187): frizzled-4 [K02354]
- DLG2 (105294207): disks large homolog 2 [K12075]
- GLI2 (105294458): zinc finger protein GLI2 [K16798]
- FZD1 (105294552): frizzled-1 [K02432]
- ACTB (105294565): actin, cytoplasmic 1 isoform X1 [K05692]
- CRB2 (105294900): protein crumbs homolog 2 [K16681]
- WNT7A (105294978): protein Wnt-7a [K00572]
- RASSF1 (105295145): ras association domain-containing protein 1 isoform X1 [K09850]
- ID2 (105295433): DNA-binding protein inhibitor ID-2 [K17693]
- APC (105295478): adenomatous polyposis coli protein isoform X3 [K02085]
- PPP2R1B (105295648): serine/threonine-protein phosphatase 2A 65 kDa regulatory subunit A beta isoform isoform X1 [K03456]
- PARD6B (105296048): partitioning defective 6 homolog beta [K06093]
- TGFB2 (105296163): transforming growth factor beta-2 isoform X1 [K13376]
- TGFBR1 (105296245): TGF-beta receptor type-1 isoform X1 [K04674; EC 2.7.11.30]
- WNT2B (105296814): protein Wnt-2b isoform X1 [K00182]
- CRB1 (105296929): protein crumbs homolog 1 [K16681]
- FGF1 (105297044): fibroblast growth factor 1 isoform X1 [K18496]
- PPP2R2B (105297060): serine/threonine-protein phosphatase 2A 55 kDa regulatory subunit B beta isoform [K04354]
- WNT5B (105297256): protein Wnt-5b isoform X1 [K00444]
- TEAD4 (105297278): transcriptional enhancer factor TEF-3 isoform X1 [K09448]
- BBC3 (105297315): bcl-2-binding component 3 [K10132]
- WNT10B (105297527): protein Wnt-10b [K01357]
- WNT1 (105297529): proto-oncogene Wnt-1 [K03209]
- WNT11 (105297627): protein Wnt-11 [K01384]
- AXIN2 (105297749): axin-2 [K04385]
- BMPR2 (105298112): bone morphogenetic protein receptor type-2 [K04671; EC 2.7.11.30]
- FZD7 (105298116): frizzled-7 [K02432]
- YWHAB (105298225): 14-3-3 protein beta/alpha [K16197]
- YAP1 (105298276): transcriptional coactivator YAP1 isoform X1 [K16687]
- BIRC3 (105298277): baculoviral IAP repeat-containing protein 3 [K16060]
- BIRC2 (105298278): baculoviral IAP repeat-containing protein 2 [K16060]
- PATJ (105298343): inaD-like protein [K06092]
- FZD5 (105298400): frizzled-5 [K02375]
- TCF7L1 (105298541): transcription factor 7-like 1 isoform X1 [K04490]
- BMP2 (105298720): bone morphogenetic protein 2 [K21283]
- BMP7 (105298780): bone morphogenetic protein 7 [K16621]
- PPP1CB (105299132): serine/threonine-protein phosphatase PP1-beta catalytic subunit isoform X1 [K06269; EC 3.1.3.16]
- TP73 (105299201): tumor protein p73 [K10148]
- TGFB3 (105299206): transforming growth factor beta-3 [K13377]
- FBXW11 (105299298): F-box/WD repeat-containing protein 11 isoform X3 [K03362]
- FZD10 (105299568): frizzled-10 [K02842]
- FZD9 (105299684): frizzled-9 [K02842]
- YWHAG (105299698): 14-3-3 protein gamma [K16198]
- SERPINE1 (105299725): plasminogen activator inhibitor 1 [K03982]
- WNT5A (105299863): protein Wnt-5a isoform X5 [K00444]
- WNT3A (105299958): protein Wnt-3a [K00312]
- PPP2CB (105299964): serine/threonine-protein phosphatase 2A catalytic subunit beta isoform [K04382; EC 3.1.3.16]
- WNT9A (105300002): protein Wnt-9a [K01064]
- SNAI2 (105300077): zinc finger protein SNAI2 [K05706]
- AMH (105300459): muellerian-inhibiting factor [K04665]
- AJUBA (105300527): LIM domain-containing protein ajuba isoform X1 [K16682]
- GDF6 (105300596): growth/differentiation factor 6 [K20012]
- STK3 (105300612): serine/threonine-protein kinase 3 isoform X1 [K04412]
- FZD6 (105300873): frizzled-6 isoform X1 [K02376]
- NF2 (105300925): merlin isoform X2 [K16684]
- TEAD3 (105301028): transcriptional enhancer factor TEF-5 [K09448]
- CSNK1D (105301125): casein kinase I isoform X2 [K08959; EC 2.7.11.1]
- ACTG1 (105301152): actin, cytoplasmic 2 [K05692]
- GSK3B (105301304): glycogen synthase kinase-3 beta isoform X1 [K03083; EC 2.7.11.26]
- NKD2 (105301317): LOW QUALITY PROTEIN: protein naked cuticle homolog 2 [K03213]
- TEAD1 (105301474): transcriptional enhancer factor TEF-1 isoform X7 [K09448]
- AMOT (105301606): angiomotin isoform X1 [K16819]
- CTNNA3 (105301701): catenin alpha-3 [K05691]
- TEAD2 (105301748): transcriptional enhancer factor TEF-4 isoform X1 [K09448]
- SCRIB (105302012): protein scribble homolog [K16175]
- WNT7B (105302044): protein Wnt-7b [K00572]
- BMP5 (105302075): bone morphogenetic protein 5 isoform X1 [K04663]
- APC2 (105302259): adenomatous polyposis coli protein 2 [K02085]
- YWHAZ (105302907): 14-3-3 protein zeta/delta [K16197]
- PARD3 (105303015): partitioning defective 3 homolog [K04237]
- ITGB2 (105303028): integrin beta-2 [K06464]
- AXIN1 (105303252): axin-1 isoform X1 [K02157]
- WNT3 (105303453): proto-oncogene Wnt-3 [K00312]
- WNT9B (105303454): protein Wnt-9b [K01064]
- FZD2 (105303480): frizzled-2 [K02235]
- DVL1 (105303599): segment polarity protein dishevelled homolog DVL-1 [K02353]
- PRKCZ (105303610): LOW QUALITY PROTEIN: protein kinase C zeta type [K18952; EC 2.7.11.13]
- FRMD1 (105303713): FERM domain-containing protein 1 [K16821]
- GDF5 (105304340): growth/differentiation factor 5 [K04664]
- PPP2R2C (105304489): protein phosphatase 2, regulatory subunit B, gamma [K04354]
- BTRC (105304642): F-box/WD repeat-containing protein 1A isoform X3 [K03362]
- WNT8B (105304667): protein Wnt-8b [K00714]
- ID1 (105305501): DNA-binding protein inhibitor ID-1 [K04680]
- PRKCI (105305616): protein kinase C iota type [K06069; EC 2.7.11.13]
- PARD6A (105305725): partitioning defective 6 homolog alpha isoform X3 [K06093]
- CDH1 (105305756): cadherin-1 isoform X1 [K05689]
- DLG1 (105306273): disks large homolog 1 isoform X1 [K12076]
- PPP2R1A (105306596): serine/threonine-protein phosphatase 2A 65 kDa regulatory subunit A alpha isoform isoform X1 [K03456]
- CTNNA1 (105306994): catenin alpha-1 [K05691]
- DVL3 (105307126): segment polarity protein dishevelled homolog DVL-3 isoform X1 [K02353]
- 105307128: G1/S-specific cyclin-D1 [K04503]
- FZD8 (105307149): frizzled-8 [K02375]
- SOX2 (105307378): transcription factor SOX-2 [K16796]
- TGFB1 (105307945): transforming growth factor beta-1 [K13375]
- PALS1 (105308249): MAGUK p55 subfamily member 5 isoform X1 [K06091]
- YWHAH (105308338): 14-3-3 protein eta [K16198]
- WNT2 (105308466): protein Wnt-2 [K00182]
- BMP4 (105309232): bone morphogenetic protein 4 isoform X1 [K04662]
- FRMD6 (105309396): FERM domain-containing protein 6 isoform X2 [K16822]
- WWTR1 (105309642): WW domain-containing transcription regulator protein 1 [K16820]
- SMAD3 (105309746): mothers against decapentaplegic homolog 3 [K23605]
- PARD6G (105309794): partitioning defective 6 homolog gamma [K06093]
- PPP1CA (105309924): serine/threonine-protein phosphatase PP1-alpha catalytic subunit [K06269; EC 3.1.3.16]
- SAV1 (105310250): protein salvador homolog 1 [K16686]
- 105310465: casein kinase I-like [K08959; EC 2.7.11.1]
- 105311245: bone morphogenetic protein 8 [K16622]

## Related pathways
- Ubiquitin mediated proteolysis; Wnt signaling pathway; TGF-beta signaling pathway; Adherens junction; Tight junction
